Phenylalanine biosynthesis I

Organism: Zea mays ver5
Source: Plant Reactome R-ZMY-1119389; GO: obsolete L-phenylalanine biosynthetic process from chorismate via phenylpyruvate (GO:0033585)

Inferred computationally, by protein orthology, from the curated rice pathway; names of forms and residue numbers follow that pathway's proteins.

Part of: Amino acid biosynthesis

Steps in order:

Step 1: chorismate mutase
Reaction: CRSM [plastid stroma] → prephenate [cytosol]
Enzyme or catalyst: chorismate mutase [cytosol], chorismate mutase activity (EC 5.4.99.5)
Where:
  CRSM = chorismic acid
  prephenate = prephenic acid
  chorismate mutase = any of Zm00001eb234080, Homologues of chorismate mutase (LOC_OS01G55870.1), Zm00001eb179760
  Homologues of chorismate mutase (LOC_OS01G55870.1) = any of Zm00001eb152250, Zm00001eb370320
Next: step 2

Step 2: prephenate dehydratase
Reaction: prephenate → phenylpyruvate + H2O + CO2
Compartment: cytosol
Enzyme or catalyst: prephenate dehydratase, prephenate dehydratase activity (EC 4.2.1.51)
Where:
  phenylpyruvate = keto-phenylpyruvic acid
  prephenate dehydratase = any of Zm00001eb096110, Zm00001eb404610, Homologues of P-protein (LOC_OS03G17730.1), Homologues of prephenate dehydratase domain containing protein (LOC_OS04G33390.1)
  Homologues of P-protein (LOC_OS03G17730.1) = any of Zm00001eb013110, Zm00001eb397170
  Homologues of prephenate dehydratase domain containing protein (LOC_OS04G33390.1) = any of Zm00001eb421790, Zm00001eb084260
Next: step 3

Step 3: aromatic amino acid transferase
Reaction: phenylpyruvate + L-Glu → L-Phe + 2OG
Compartment: cytosol
Enzyme or catalyst: aminotransferase / tyrosine aminotransferase, aromatic-amino-acid:2-oxoglutarate transaminase activity (EC 2.6.1.57)
Where:
  L-Glu = L-glutamate(1-)
  L-Phe = L-phenylalanine zwitterion
  2OG = 2-oxoglutarate(2-)
  aminotransferase / tyrosine aminotransferase = any of Homologues of aminotransferase / tyrosine transaminase, Zm00001eb165890
  Homologues of aminotransferase / tyrosine transaminase = any of Zm00001eb201770, Zm00001eb113920
Leads on, in another pathway, to: Conversion of cytosolic phenylpyruvate into phenylacetaldehyde (in Phenylalanine degradation III); Phenylalanine ammonia-lyase (in Phenylpropanoid biosynthesis, initial reactions)

Participating genes (13): Zm00001eb013110, Zm00001eb084260, Zm00001eb096110, Zm00001eb113920, Zm00001eb152250, Zm00001eb165890, Zm00001eb179760, Zm00001eb201770, Zm00001eb234080, Zm00001eb370320, Zm00001eb397170, Zm00001eb404610, Zm00001eb421790